A KEGG organism pathway
Organism: Aristophania vespae (Prokaryotes > Bacteria > Alphaproteobacteria > Aristophania)
Genes are placed on KEGG's reference pathway by orthology. The organism may not use every step.

[Genes]
* GT348_05580: 5-formyltetrahydrofolate cyclo-ligase [K01934; EC 6.3.3.2]
* GT348_03740: aminotransferase class I/II-fold pyridoxal phosphate-dependent enzyme [K00600; EC 2.1.2.1]

This pathway is Folate transport and metabolism - Aristophania vespae.
KEGG pathway bomb04981
Class: Organismal Systems > Digestive system
